MapMan bin: Chromatin organisation > post-translational histone modification > histone lysine methylation
Species: Tripterygium wilfordii
Database: MapMan bin assignment (PLAZA 5.0)
Identifier: 12.3.3
Parent bin: Chromatin organisation > post-translational histone modification
Child terms with annotated genes: Chromatin organisation > post-translational histone modification > histone lysine methylation > COMPASS histone trimethylation complex (8); Chromatin organisation > post-translational histone modification > histone lysine methylation > class-I histone methyltransferase activities (28); Chromatin organisation > post-translational histone modification > histone lysine methylation > class-II histone methyltransferase (ASH) (8); Chromatin organisation > post-translational histone modification > histone lysine methylation > class-III histone methyltransferase (Trithorax) (12); Chromatin organisation > post-translational histone modification > histone lysine methylation > class-IV histone methyltransferase (ATXR) (2); Chromatin organisation > post-translational histone modification > histone lysine methylation > class-V histone methyltransferase (Suvar) (7); Chromatin organisation > post-translational histone modification > histone lysine methylation > AOD group histone demethylase activities (4); Chromatin organisation > post-translational histone modification > histone lysine methylation > JmjC group histone demethylase activities (27); Chromatin organisation > post-translational histone modification > histone lysine methylation > histone methylation reader activities (10)

Chromatin organisation > post-translational histone modification > histone lysine methylation > COMPASS histone trimethylation complex (8):
- TWI09G0421
- TWI59G0374
- TWI75G1118
- TWI60G0872
- TWI56G0497
- TWI53G1603
- TWI32G1158
- TWI74G1409

Chromatin organisation > post-translational histone modification > histone lysine methylation > class-I histone methyltransferase activities (28):
TWI09G0496, TWI23G0841, TWI14G1140, TWI39G0013, TWI74G1583, TWI18G0805, TWI59G0355, TWI75G1010, TWI60G0929, TWI23G0290, TWI79G0629, TWI63G0537, TWI12G1422, TWI32G0091, TWI34G1328, TWI32G1189, TWI09G0941, TWI32G1253, TWI34G0064, TWI12G1005, TWI36G1529, TWI59G0349, TWI60G0135, TWI23G0847, TWI34G0864,
TWI56G1220, TWI73G0229, TWI14G0713

Chromatin organisation > post-translational histone modification > histone lysine methylation > class-II histone methyltransferase (ASH) (8):
TWI12G1231 TWI32G0333 TWI32G0919 TWI34G0436 TWI34G1216 TWI34G1291 TWI36G0954 TWI60G1172

Chromatin organisation > post-translational histone modification > histone lysine methylation > class-III histone methyltransferase (Trithorax) (12):
- TWI75G1739
- TWI23G0304
- TWI39G0115
- TWI18G0733
- TWI74G0757
- TWI34G1134
- TWI39G0999
- TWI18G0507
- TWI14G0749
- TWI63G0312
- TWI36G1584
- TWI60G0692

Chromatin organisation > post-translational histone modification > histone lysine methylation > class-IV histone methyltransferase (ATXR) (2):
TWI31G1475, TWI39G0734

Chromatin organisation > post-translational histone modification > histone lysine methylation > class-V histone methyltransferase (Suvar) (7):
TWI73G0223, TWI60G1581, TWI79G0715, TWI32G0372, TWI12G1257, TWI18G0707, TWI32G0065

Chromatin organisation > post-translational histone modification > histone lysine methylation > AOD group histone demethylase activities (4):
TWI12G0961, TWI38G0024, TWI39G0108, TWI56G0448

Chromatin organisation > post-translational histone modification > histone lysine methylation > JmjC group histone demethylase activities (27):
- TWI15G0317
- TWI81G0430
- TWI39G0078
- TWI15G0438
- TWI63G1778
- TWI15G1243
- TWI81G0989
- TWI36G0726
- TWI38G0519
- TWI36G1320
- TWI38G1346
- TWI60G0333
- TWI23G0872
- TWI74G1304
- TWI09G0874
- TWI63G1167
- TWI75G0425
- TWI12G1349
- TWI14G0613
- TWI60G0933
- TWI38G0741
- TWI14G0276
- TWI56G0869
- TWI60G0085
- TWI59G0660
- TWI38G2110
- TWI63G1719

Chromatin organisation > post-translational histone modification > histone lysine methylation > histone methylation reader activities (10):
- TWI09G0581
- TWI12G0894
- TWI32G0680
- TWI56G1461
- TWI59G0701
- TWI60G0071
- TWI73G0540
- TWI74G1601
- TWI75G0008
- TWI77G0177
